Central Metabolism in Streptomyces glaucescens GLA O
Subsystem of EMBL GEMs Streptomyces glaucescens GLA O, a genome-scale metabolic model of Streptomyces glaucescens GLA O. It holds 6 reactions and 11 genes.
The model file names no subsystems; reactions are grouped by the subsystem or pathway that their identifiers have in BiGG, VMH, KEGG or MetaCyc, so a group may be only a fragment of its pathway.

1. Fumarate reductase / succinate dehydrogenase (irreversible) (periplasmic, membrane potential dissipating) (FRD2rpp)
   Menaquinone 8 [cytosol] + Succinate [cytosol] + 2 H+ [periplasm] -> Fumarate [cytosol] + 2 H+ [cytosol] + Menaquinol 8 [cytosol]
   Genes: WP_043505476.1 and WP_043505477.1 and WP_043505478.1

2. Glycerol-3-phosphate dehydrogenase (FAD) (G3PD), EC 1.1.99.5
   FAD + Glycerol 3-phosphate -> Dihydroxyacetone phosphate + FADH2  (cytosol)
   Genes: WP_043499253.1

3. Gamma-hydroxybutyrate dehydrogenase (NADPH) (GHBDHy), EC 1.1.1.-, 1.1.1.
   H+ + NADPH + Succinic semialdehyde <-> Gamma-hydroxybutyrate + NADP+  (cytosol)
   Genes: WP_043505849.1

4. Isobutyryl-CoA mutase (IBTMr), EC 5.4.99.13
   Butanoyl-CoA <-> Isobutyryl-CoA  (cytosol)
   Genes: WP_043503454.1 and WP_043503543.1

5. Inositol 2-dehydrogenase (INS2D), EC 1.1.1.18
   Myo-Inositol + NAD+ -> H+ + NADH + 2-Inosose  (cytosol)
   Genes: WP_043498070.1 or WP_043505020.1 or WP_052413908.1

6. Pyruvate,phosphate dikinase. (PPDK), EC 2.7.9.1
   ATP + Phosphate + Pyruvate -> AMP + H+ + Phosphoenolpyruvate + Diphosphate  (cytosol)
   Genes: WP_052413710.1

Genes: WP_043505476.1, WP_043505477.1, WP_043505478.1, WP_043499253.1, WP_043505849.1, WP_043503454.1, WP_043503543.1, WP_043498070.1, WP_043505020.1, WP_052413908.1, WP_052413710.1